Protoporphyrin-IX biosynthesis in Acinetobacter parvus DSM 16617 = CIP 108168

Class: Porphyrin-containing compound metabolism. Proteins placed by automatic annotation (unreviewed entries).

Sub-pathway: 5-aminolevulinate from L-glutamyl-tRNA(Glu)
Step 1 of 2: glutamyl-tRNA reductase (EC 1.2.1.70). Genes: hemA (F988_02089, N8QBF3)
  (S)-4-amino-5-oxopentanoate + tRNA(Glu) + NADP(+) = L-glutamyl-tRNA(Glu) + NADPH + H(+) [RHEA:12344]
Step 2 of 2: glutamate-1-semialdehyde 2,1-aminomutase (EC 5.4.3.8). Genes: hemL (F988_00901, N8RND4)
  (S)-4-amino-5-oxopentanoate = 5-aminolevulinate [RHEA:14265]

Sub-pathway: coproporphyrinogen-III from 5-aminolevulinate
Step 1 of 4: porphobilinogen synthase (EC 4.2.1.24). Genes: F988_02012 (N8QB89)
  2 5-aminolevulinate = porphobilinogen + 2 H2O + H(+) [RHEA:24064]
Step 2 of 4: hydroxymethylbilane synthase (EC 2.5.1.61). Genes: hemC (F988_00353, N8QG76)
  4 porphobilinogen + H2O = hydroxymethylbilane + 4 NH4(+) [RHEA:13185]
Step 3 of 4: uroporphyrinogen-III synthase (EC 4.2.1.75). Genes: F988_00352 (N8RVK1)
  hydroxymethylbilane = uroporphyrinogen III + H2O [RHEA:18965]
Step 4 of 4: uroporphyrinogen decarboxylase (EC 4.1.1.37). Genes: hemE (F988_00831, N8RTS4)
  uroporphyrinogen III + 4 H(+) = coproporphyrinogen III + 4 CO2 [RHEA:19865]

Sub-pathway: protoporphyrin-IX from protoporphyrinogen-IX
Step 1 of 1. Genes: F988_02065 (N8RKF0)
  protoporphyrinogen IX + 3 A = protoporphyrin IX + 3 AH2 [RHEA:62000]
